Carbohydrate-active enzymes of one genome, by CAZy family (locus or protein name [GenBank protein]).
Glycoside Hydrolases (GH) in 75 proteins; GlycosylTransferases (GT) in 47 proteins; Polysaccharide Lyases (PL) in 1 proteins; Carbohydrate Esterases (CE) in 6 proteins; Auxiliary Activitys (AA) in 1 proteins; Carbohydrate-Binding Modules (CBM) in 14 proteins

GH1
  FO617_18670 [QDQ78328.1]
  FO617_18145 [QDQ78229.1]
  FO617_19000 [QDQ78390.1]
  FO617_16355 [QDQ77897.1]
  FO617_07065 [QDQ76170.1]
  FO617_00240 [QDQ74913.1]
GH2
  FO617_16190 (EbgA) [QDQ77866.1]
  FO617_05245 [QDQ75835.1]
GH3
  FO617_15115 (BglX) [QDQ77667.1]
  FO617_09430 [QDQ76620.1]
  FO617_08495 (NagZ) [QDQ76444.1]
GH4
  FO617_16805 [QDQ77985.1]
  FO617_04990 [QDQ75787.1]
  FO617_09230 [QDQ76582.1]
  FO617_00100 [QDQ74888.1]
GH5
  FO617_02920 [QDQ75398.1]
GH8
  FO617_22150 (BcsZ) [QDQ79361.1]
GH13
  FO617_22310 [QDQ78992.1]
  FO617_18815 [QDQ78357.1]
  FO617_14225 (AmyA) [QDQ77501.1]
  FO617_11945 (TreY) [QDQ77073.1]
  FO617_02540 (TreC) [QDQ75333.1]
  FO617_12710 [QDQ77218.1]
GH18
  FO617_09070 [QDQ76550.1]
GH18+CBM5+CBM5
  FO617_07445 [QDQ76245.1]
GH19
  FO617_16440 [QDQ77914.1]
  FO617_08870 [QDQ76512.1]
  FO617_10530 [QDQ76817.1]
GH19+CBM73
  FO617_07455 [QDQ76247.1]
GH20
  FO617_02560 [QDQ75337.1]
GH23
  FO617_16940 (MltF) [QDQ78011.1]
  FO617_19340 (MltC) [QDQ79338.1]
  FO617_13450 (EmtA) [QDQ77358.1]
  FO617_03390 (SltY) [QDQ75486.1]
  FO617_07450 (IagB) [QDQ76246.1]
GH23+CBM50+CBM50
  FO617_04450 (MltD) [QDQ75685.1]
GH24
  FO617_17255 [QDQ78066.1]
  FO617_22080 (fragment) [QDQ78956.1]
  FO617_10145 [QDQ76748.1]
GH28
  FO617_11850 [QDQ77057.1]
GH31
  FO617_23005 [QDQ79123.1]
  FO617_08735 [QDQ76489.1]
  FO617_00535 (YicI) [QDQ74968.1]
  FO617_07090 [QDQ76175.1]
GH32
  FO617_12030 [QDQ77090.1]
GH36
  FO617_22870 [QDQ79096.1]
  FO617_20315 [QDQ78629.1]
GH37
  FO617_22065 (TreF) [QDQ78953.1]
  FO617_13435 [QDQ77355.1]
GH38
  FO617_02520 [QDQ75329.1]
  FO617_06555 (MngB) [QDQ76078.1]
GH43
  FO617_03930 [QDQ75590.1]
GH43+CBM91
  FO617_02640 [QDQ75351.1]
GH63
  FO617_16210 [QDQ77870.1]
GH65
  FO617_12675 [QDQ77211.1]
GH73
  FO617_22305 [QDQ78991.1]
  FO617_17550 (FlgJ) [QDQ78122.1]
  FO617_08360 (FlgJ) [QDQ76419.1]
GH77
  FO617_21585 (MalQ) [QDQ78864.1]
GH88
  FO617_19770 [QDQ78525.1]
GH102
  FO617_18540 (MltA) [QDQ78305.1]
GH103
  FO617_18065 (MltB) [QDQ78213.1]
GH105
  FO617_13885 [QDQ79297.1]
GH127
  FO617_22380 [QDQ79006.1]
GH154
  FO617_19780 [QDQ78527.1]
GH186
  FO617_08205 (MdoG) [QDQ76389.1]
  FO617_11580 [QDQ77008.1]
GHnc
  FO617_24395 [QDQ79551.1]
  FO617_08445 (YceG) [QDQ76435.1]
GT1
  FO617_07045 [QDQ76166.1]
GT2
  FO617_14780 (WcaE) [QDQ77602.1]
  FO617_16460 [QDQ77918.1]
  FO617_14700 [QDQ77587.1]
  FO617_21890 [QDQ78921.1]
  FO617_14800 (WcaA) [QDQ77606.1]
  FO617_22160 (BcsA) [QDQ78970.1]
  FO617_21965 (ArnC) [QDQ79358.1]
  FO617_14695 [QDQ77586.1]
  FO617_00715 [QDQ75002.1]
  FO617_00690 [QDQ74997.1]
  FO617_00760 [QDQ75010.1]
  FO617_00680 [QDQ74995.1]
  FO617_09015 [QDQ76539.1]
  FO617_08210 (MdoH) [QDQ76390.1]
GT4
  FO617_14725 (WcaL) [QDQ77592.1]
  FO617_14755 (WcaI) [QDQ77598.1]
  FO617_14680 [QDQ77583.1]
  FO617_14705 [QDQ77588.1]
  FO617_00700 [QDQ74999.1]
  FO617_00755 [QDQ75009.1]
  FO617_00695 [QDQ74998.1]
GT5
  FO617_21625 (GlgA) [QDQ79355.1]
GT8
  FO617_03090 [QDQ75432.1]
GT9
  FO617_00730 (RfaF) [QDQ75005.1]
  FO617_00705 (RfaQ) [QDQ75000.1]
  FO617_00725 (RfaC) [QDQ75004.1]
GT17
  FO617_11065 [QDQ76913.1]
GT19
  FO617_04300 (LpxB) [QDQ75661.1]
GT20
  FO617_14005 (OtsA) [QDQ77463.1]
GT26
  FO617_00880 (RffM) [QDQ75033.1]
GT28
  FO617_03830 (MurG) [QDQ75571.1]
GT30
  FO617_00685 [QDQ74996.1]
GT35
  FO617_21620 [QDQ78871.1]
  FO617_21590 (MalP) [QDQ78865.1]
GT51
  FO617_21495 (MrcA) [QDQ78847.1]
  FO617_16790 (PbpC) [QDQ77982.1]
  FO617_20640 (MtgA) [QDQ78689.1]
  FO617_04125 (MrcB) [QDQ75626.1]
GT56
  FO617_00870 [QDQ75031.1]
GT83
  FO617_21950 (ArnT) [QDQ78933.1]
GT119
  FO617_03825 (FtsW) [QDQ75570.1]
  FO617_06185 (MrdB) [QDQ76016.1]
GT120
  FO617_00875 (WzyE) [QDQ75032.1]
GT121
  FO617_03095 [QDQ75433.1]
GTnc
  FO617_14790 (WcaC) [QDQ77604.1]
  FO617_08890 [QDQ76516.1]
PL22
  FO617_18745 [QDQ78343.1]
CE4+GH153
  FO617_19445 (PgaB) [QDQ78470.1]
CE8
  FO617_06730 [QDQ76106.1]
CE9
  FO617_20290 (NagA) [QDQ78624.1]
  FO617_06350 (NagA) [QDQ76041.1]
CE11
  FO617_03860 (LpxC) [QDQ75577.1]
CEnc
  FO617_09235 (ChbG) [QDQ76583.1]
AA10+CBM73
  FO617_02565 (GbpA) [QDQ75338.1]
CBM34+GH13
  FO617_04860 (MalZ) [QDQ75761.1]
CBM48+GH13
  FO617_21635 (GlgX) [QDQ78873.1]
  FO617_11950 (TreZ) [QDQ77074.1]
  FO617_11940 (GlgX) [QDQ77072.1]
CBM50
  FO617_13790 (MepM) [QDQ77421.1]
  FO617_18285 (NlpD) [QDQ78256.1]
  FO617_19765 (LysM) [QDQ78524.1]
  FO617_18930 [QDQ78377.1]
CBMnc+GH13
  FO617_21640 (GlgB) [QDQ78874.1]

The entry described above is Enterobacter hormaechei subsp. steigerwaltii ME-1.